One subsystem of EMBL GEMs Thalassobius aestuarii DSM 15283, a genome-scale metabolic model of Thalassobius aestuarii DSM 15283: 9 reactions and 12 genes.
The model file names no subsystems; reactions are grouped by the subsystem or pathway that their identifiers have in BiGG, VMH, KEGG or MetaCyc, so a group may be only a fragment of its pathway.

1. Glycerate kinase, EC 2.7.1.31
   ATP + (R)-Glycerate => D-Glycerate 2-phosphate + ADP + H+  (cytosol)
   Genes: WP_093093363.1

2. Phosphoglycerate dehydrogenase, EC 1.1.1.95
   3-Phospho-D-glycerate + NAD+ => 3-Phosphohydroxypyruvate + H+ + NADH  (cytosol)
   Genes: WP_093091992.1 or WP_093096494.1

3. Phosphoserine transaminase, EC 2.6.1.52
   3-Phosphohydroxypyruvate + L-Glutamate => 2-Oxoglutarate + O-Phospho-L-serine  (cytosol)
   Genes: WP_093091994.1

4. Phosphoserine phosphatase (L-serine), EC 3.1.3.3
   H2O + O-Phospho-L-serine => Phosphate + L-Serine  (cytosol)
   Genes: WP_093091997.1

5. Glycine hydroxymethyltransferase, reversible, EC 2.1.2.1
   L-Serine + 5,6,7,8-Tetrahydrofolate <=> Glycine + H2O + 5,10-Methylenetetrahydrofolate  (cytosol)
   Genes: WP_093090175.1 or WP_093095252.1

6. Glycine C-acetyltransferase, EC 2.3.1.37
   Acetyl-CoA + Glycine <=> L-2-Amino-3-oxobutanoate + CoA  (cytosol)
   Genes: WP_093091596.1 or WP_093091987.1

7. L-serine deaminase, EC 4.3.1.19
   L-Serine => Ammonium + Pyruvate  (cytosol)
   Genes: WP_093089978.1 or WP_093090726.1

8. D-serine deaminase, EC 4.3.1.18
   D-Serine => Ammonium + Pyruvate  (cytosol)
   Genes: WP_093090726.1

9. L-threonine dehydrogenase, EC 1.1.1.103
   NAD+ + L-Threonine => L-2-Amino-3-oxobutanoate + H+ + NADH  (cytosol)
   Genes: WP_093092647.1

Subsystem: Glycine and Serine Metabolism